Organism: Atta colombica. Proteins placed by automatic annotation (unreviewed entries).

Other members. Genes: ALC53_00954 (A0A195BX02), ALC53_00336 (A0A195BYV4)

Pathway: protein sumoylation (protein modification) in Atta colombica.
